Organism: Acinetobacter baumannii ATCC 17978-VU, genome GCF_001593425.2 (Gammaproteobacteria); 2 of 2 orthologous groups of one pathway present.

- AdhE, Succinate-semialdehyde dehydrogenase (COG1012; EC 1.2.1.16): AUO97_RS00065 (WP_000181270.1, 522 aa), AUO97_RS01145 (WP_001183474.1, 476 aa), AUO97_RS04665 (WP_000071645.1, 489 aa), AUO97_RS05450 (WP_000615696.1, 482 aa), AUO97_RS06680 (WP_001092389.1, 505 aa), AUO97_RS09680 (WP_001088254.1, 482 aa), AUO97_RS09875 (WP_049594857.1, 542 aa), AUO97_RS11475 (WP_005135739.1, 483 aa), AUO97_RS11850 (WP_001286300.1, 490 aa), AUO97_RS11995 (WP_001040549.1, 488 aa), AUO97_RS12705 (WP_001140774.1, 476 aa), AUO97_RS12745 (WP_000446080.1, 486 aa), AUO97_RS12780 (WP_000042111.1, 528 aa), AUO97_RS12820 (WP_001181821.1, 483 aa), AUO97_RS14150 (WP_000932297.1, 526 aa), AUO97_RS14165 (WP_000892954.1, 700 aa), AUO97_RS16805 (WP_005135215.1, 525 aa), AUO97_RS17030 (WP_000234449.1, 524 aa), AUO97_RS17105 (WP_000005756.1, 495 aa), AUO97_RS18630 (WP_001269055.1, 503 aa)
- PutA, Proline dehydrogenase (COG0506; EC 1.5.5.2): AUO97_RS15195 (WP_001094956.1, 1250 aa)

Pathway or system: Proline degradation.
